trans-zeatin biosynthesis

Organism: Ricinus communis
Source: CastorbeanCyc enzyme list, placed on PMN pathways by enzyme name (computationally predicted pathway/genome database)

Identifier: PWY-2681
Synonyms: trans-cytokinin biosynthesis; AMP-dependent cytokinin biosynthesis
Pathway class: Cytokinin Biosynthesis
Evidence in the reference record: computational

Summary (from the reference record of this pathway):
General Background Cytokinins play important physiological roles in plants, from promotion of cell division, to release of lateral buds from apical dominance or delay of senescence. Although their biological activity, signal transduction and metabolism have long been studied, much remains to be uncovered of their genetics and biosynthesis [PMID 11337393]. The natural cytokinins are adenine derivatives and can be classified by the configuration of their N6-side chain as either isoprenoid or aromatic cytokinins. The most prevalent cytokinins by far are those with an unsaturated isoprenoid side chain, and in particular those with a trans-hydroxylated N6-side chain, such as trans-zeatin and its derivatives. In terms of biological activity, it would seem that, at least in the plant Arabidopsis thaliana, two cytokinin species: trans-zeatin (tZ) and N6-dimethylallyladenine (iP), are considered to be active forms. By contrast, cis-zeatin (cZ) exhibits only low or no activity in this plant. It has been suggested that cis-zeatin might contribute to the synthesis of trans-zeatin through interconversion by a zeatin cis-trans-isomerase [PMID 12231873]. The biosynthesis of cis-zeatin is described in cis-zeatin biosynthesis. Multiple routes have been proposed for the biosynthesis of trans-zeatin. One pathway is described here. A second, tRNA pathway has been proposed based on the discovery that some tRNA molecules contain an isopentenyl adenosine (iPA) residue at the site adjacent to the anticodon [PMID 402938]. The modification is catalyzed by an enzyme that has been identified in various organisms including Escherichia coli [PMID 4346747], Saccharomyces cerevisiae [PMID 4311031], Lactobacillus acidophilus [PMID 809333], Homo sapiens [PMID 11111046] and Zea mays [PMID 342386]. About This Pathway The pathway thought to produce the majority of de novo cytokinins utilizes dimethylallyl diphosphate and AMP, ADP or ATP as substrates, and proceeds via the intermediate N6-(Δ2-isopentenyl)-adenosine 5'-monophosphate. The isopentenyl group of dimethylallyl diphosphate is transferred to the N6 of AMP, ADP or ATP, resulting in the production of N6-(Δ2-isopentenyl)-adenosine 5'-monophosphate, N6-(Δ2-isopentenyl)-adenosine 5'-diphosphate and N6-(Δ2-isopentenyl)-adenosine 5'-triphosphate, respectively. These reactions are catalyzed by a single enzyme, adenylate isopentenyltransferase. In Arabidopsis thaliana seven IPT genes have been identified [PMID 11313355, 11479373, 12734720]. It has been shown that an enzyme encoded by the LOG gene removes the phosphoribosyl group from N6-(Δ2-isopentenyl)-adenosine 5'-monophosphate, producing N6-dimethylallyladenine, which can be converted to the active trans-zeatin by a single hydroxylation reaction [PMID 17287810]. In addition, another hydroxylase in known to act on N6-(Δ2-isopentenyl)-adenosine 5'-monophosphate, N6-(Δ2-isopentenyl)-adenosine 5'-diphosphate and N6-(Δ2-isopentenyl)-adenosine 5'-triphosphate, converting them to trans-zeatin ribosides [PMID 15280363]. Following the removal of the phosphate groups from the di- and tri-phosphate forms, the product, trans-zeatin riboside monophosphate, is converted to the active form by the LOG-encoded phosphoribohydrolase [PMID 17287810]. Two possible sources exist for the prenyl group: the mevalonate pathway (MVA) and the methylerythritol phosphate pathway (MEP). In Arabidopsis thaliana, the plastidic MEP pathway is at the origin of the trans-zeatin species, whereas the cis-zeatin derivatives use the cytosolic MVA pathway [PMID 14726522].

Reactions in order:
1. H+ + prenyl diphosphate + ATP => N6-(Δ2-isopentenyl)-adenosine 5'-triphosphate + diphosphate (EC 2.5.1.112; RXN-4303)
   enzyme: dimethylallyl-diphosphate:ATP dimethylallyltransferase, encoded by 28153.T000001, 30066.T000001, 29844.T000148, 29851.T000086, 29851.T000094
2. N6-(Δ2-isopentenyl)-adenosine 5'-triphosphate + dioxygen + a reduced [NADPH-hemoprotein reductase] => trans-zeatin riboside triphosphate + an oxidized [NADPH-hemoprotein reductase] + H2O (EC 1.14.14; RXN-4304)
   enzyme: isopentenyladenosine-5'-triphosphate-hydroxylase, encoded by 30205.T000007
3. trans-zeatin riboside triphosphate + H2O => 2 H+ + trans-zeatin riboside diphosphate + phosphate (RXN-4310)
   no enzyme is linked to this step in the database
4. prenyl diphosphate + ADP => N6-(Δ2-isopentenyl)-adenosine 5'-diphosphate + diphosphate (EC 2.5.1.112; RXN-4305)
   enzyme: dimethylallyl-diphosphate:ADP dimethylallyltransferase, encoded by 28153.T000001, 30066.T000001, 29844.T000148, 29851.T000086, 29851.T000094
5. N6-(Δ2-isopentenyl)-adenosine 5'-diphosphate + dioxygen + a reduced [NADPH-hemoprotein reductase] => trans-zeatin riboside diphosphate + an oxidized [NADPH-hemoprotein reductase] + H2O (EC 1.14.14; RXN-4306)
   enzyme: isopentenyladenosine-5'-diphosphate-hydroxylase, encoded by 30205.T000007
6. trans-zeatin riboside diphosphate + H2O => H+ + trans-zeatin riboside monophosphate + phosphate (RXN-4312)
   no enzyme is linked to this step in the database
   follows step 3
7. prenyl diphosphate + AMP => N6-(Δ2-isopentenyl)-adenosine 5'-monophosphate + diphosphate (EC 2.5.1.27; RXN-4307)
   enzyme: dimethylallyl-diphosphate:AMP dimethylallyltransferase, encoded by 28153.T000001, 30066.T000001, 29844.T000148, 29851.T000086, 29851.T000094
8. N6-(Δ2-isopentenyl)-adenosine 5'-monophosphate + dioxygen + a reduced [NADPH-hemoprotein reductase] => trans-zeatin riboside monophosphate + an oxidized [NADPH-hemoprotein reductase] + H2O (EC 1.14.14; RXN-4308)
   enzyme: N6-(dimethylallyl)adenosine 5'-phosphate-hydroxylase, encoded by 30205.T000007
9. trans-zeatin riboside monophosphate + H2O => trans-zeatin + D-ribofuranose 5-phosphate (RXN-4314)
   enzyme: trans-zeatin riboside monophosphate phosphoribohydrolase, encoded by 28324.T000001, 30078.T000119, 30170.T000580, 30170.T000742, 29739.T000007, 29797.T000006, 29864.T000073, 27538.T000006
   follows step 6
10. N6-(Δ2-isopentenyl)-adenosine 5'-monophosphate + H2O => D-ribofuranose 5-phosphate + N6-dimethylallyladenine (EC 3.2.2; RXN-4313)
   no enzyme is linked to this step in the database
   follows step 7
11. N6-dimethylallyladenine + H2O + an oxidized electron carrier => trans-zeatin + a reduced two electron carrier (RXN-4317)
   no enzyme is linked to this step in the database

Genes (14): 28153.T000001, 30066.T000001, 29844.T000148, 29851.T000086, 29851.T000094, 30205.T000007, 28324.T000001, 30078.T000119, 30170.T000580, 30170.T000742, 29739.T000007, 29797.T000006, 29864.T000073, 27538.T000006
